Coenzyme A biosynthesis in Paenibacillus montanisoli

Class: Cofactor biosynthesis. Proteins placed by automatic annotation (unreviewed entries).

Sub-pathway: CoA from (R)-pantothenate
Step 1 of 5: pantothenate kinase (EC 2.7.1.33). Genes: coaX (DL346_27865, A0A328TZY6)
  (R)-pantothenate + ATP = (R)-4'-phosphopantothenate + ADP + H(+) [RHEA:16373]
Step 3 of 5: phosphopantothenoylcysteine decarboxylase (EC 4.1.1.36); phosphopantothenate--cysteine ligase (CTP) (EC 6.3.2.5). Genes: coaBC (DL346_06700, A0A328U9U8)
  N-[(R)-4-phosphopantothenoyl]-L-cysteine + H(+) = (R)-4'-phosphopantetheine + CO2 [RHEA:16793]
  (R)-4'-phosphopantothenate + L-cysteine + CTP = N-[(R)-4-phosphopantothenoyl]-L-cysteine + CMP + diphosphate + H(+) [RHEA:19397]
Step 4 of 5: pantetheine-phosphate adenylyltransferase (EC 2.7.7.3). Genes: coaD (DL346_12960, A0A328U869)
  (R)-4'-phosphopantetheine + ATP + H(+) = 3'-dephospho-CoA + diphosphate [RHEA:19801]
Step 5 of 5: dephospho-CoA kinase (EC 2.7.1.24). Genes: coaE (DL346_04280, A0A328U8E5)
  3'-dephospho-CoA + ATP = ADP + CoA + H(+) [RHEA:18245]
